# RNA polymerase - Amylibacter sp. IMCC11727
KEGG pathway amyl03020
Organism: Amylibacter sp. IMCC11727 (Prokaryotes > Bacteria > Alphaproteobacteria > Amylibacter)
Derived from the reference map by orthology, which does not show that the pathway is active here.
Only part of this genome's gene assignments is listed here.
Class: Genetic Information Processing > Transcription

Genes:
  rpoB (QBD29_03135): DNA-directed RNA polymerase subunit beta [K03043; EC 2.7.7.6]
  rpoC (QBD29_03140): DNA-directed RNA polymerase subunit beta' [K03046; EC 2.7.7.6]
  rpoZ (QBD29_03670): DNA-directed RNA polymerase subunit omega [K03060; EC 2.7.7.6]
